LPS lipid A biosynthesis in Odoribacter splanchnicus DSM 20712

Class: Bacterial outer membrane biogenesis. Proteins placed by automatic annotation (unreviewed entries).

Member: UDP-3-O-(3-hydroxymyristoyl)glucosamine N-acyltransferase (EC 2.3.1.191). Genes: lpxD (Odosp_1903, F9Z7I6)
  a UDP-3-O-[(3R)-3-hydroxyacyl]-alpha-D-glucosamine + a (3R)-hydroxyacyl-[ACP] = a UDP-2-N,3-O-bis[(3R)-3-hydroxyacyl]-alpha-D-glucosamine + holo-[ACP] + H(+) [RHEA:53836]
